Organism: Lolium perenne
Source: MapMan bin assignment (PLAZA 5.0)

Subgroup 1 (6):
V3.Lp_chr2_0G600, V3.Lp_chr4_0G19622, V3.Lp_chr4_0G19596, V3.Lp_chr2_0G21628, V3.Lp_chr4_0G7462, V3.Lp_chr2_0G626

EEF1B eEF1A-GDP-recycling complex (6):
V3.Lp_chr4_0G9376 V3.Lp_chr2_0G5100 V3.Lp_chr2_0G2412 V3.Lp_chr4_0G17852 V3.Lp_chr7_0.1G9288 V3.Lp_chr6_0G6978

MapMan bin: Protein biosynthesis > translation elongation > eEF1 aminoacyl-tRNA binding factor activity
Identifier: 17.5.1
Parent bin: Protein biosynthesis > translation elongation
Child terms with annotated genes: Protein biosynthesis > translation elongation > eEF1 aminoacyl-tRNA binding factor activity > aminoacyl-tRNA binding factor (eEF1A) (6); Protein biosynthesis > translation elongation > eEF1 aminoacyl-tRNA binding factor activity > eEF1B eEF1A-GDP-recycling complex (6)
